A KEGG organism pathway
Organism: Clostridium diolis (Prokaryotes > Bacteria > Clostridia > Clostridium)
Projected from a reference pathway through KEGG orthologs, so not all of it need apply to this organism.

[Reaction sequence 1 (genes listed for only part of it)]
Step 1: L-Aspartate => 4-Phospho-L-aspartate. ATP + L-Aspartate <=> ADP + 4-Phospho-L-aspartate (R00480, EC 2.7.2.4). Catalysed by aspartate kinase: dapG (F3K33_06505), F3K33_21525.
Step 2: 4-Phospho-L-aspartate => L-Aspartate 4-semialdehyde. L-Aspartate 4-semialdehyde + Orthophosphate + NADP+ <=> 4-Phospho-L-aspartate + NADPH + H+ (R02291, EC 1.2.1.11). Catalysed by aspartate-semialdehyde dehydrogenase: asd (F3K33_03080), F3K33_08905.
Step 3: L-Aspartate 4-semialdehyde <=> L-Homoserine. L-Homoserine + NAD+ <=> L-Aspartate 4-semialdehyde + NADH + H+ (R01773, EC 1.1.1.3). Catalysed by homoserine dehydrogenase: F3K33_08055. Alternatively: L-Homoserine + NADP+ <=> L-Aspartate 4-semialdehyde + NADPH + H+ (R01775, EC 1.1.1.3). Catalysed by homoserine dehydrogenase: F3K33_08055.
Step 4: L-Homoserine <=> O-Succinyl-L-homoserine. Succinyl-CoA + L-Homoserine <=> CoA + O-Succinyl-L-homoserine (R01777, EC 2.3.1.46). Catalysed by homoserine O-succinyltransferase/O-acetyltransferase: metA (F3K33_06845).
Step 5: O-Succinyl-L-homoserine => L-Cystathionine. O-Succinyl-L-homoserine + L-Cysteine <=> L-Cystathionine + Succinate (R03260, EC 2.5.1.48). Catalysed by cystathionine gamma-synthase: F3K33_01310.
Step 6: From the product of step 3: L-Homoserine => O-Phospho-L-homoserine. ATP + L-Homoserine <=> ADP + O-Phospho-L-homoserine (R01771, EC 2.7.1.39). Catalysed by homoserine kinase: F3K33_06920.
Step 7: O-Phospho-L-homoserine => L-Cystathionine. Reaction R13363. No gene is listed for this step.
Step 8: L-Cystathionine => L-Homocysteine. L-Cystathionine + H2O <=> L-Homocysteine + Ammonia + Pyruvate (R01286, EC 4.4.1.13). Catalysed by cysteine-S-conjugate beta-lyase: F3K33_01315, F3K33_03575; cysteine-S-conjugate beta-lyase: F3K33_08825, F3K33_11305, F3K33_13645, F3K33_17950.
Step 9: L-Homocysteine => L-Methionine. 5-Methyltetrahydrofolate + L-Homocysteine <=> Tetrahydrofolate + L-Methionine (R00946, EC 2.1.1.13). Catalysed by 5-methyltetrahydrofolate--homocysteine methyltransferase: F3K33_07245, metH (F3K33_15725); methionine synthase / methylenetetrahydrofolate reductase (NADH): F3K33_09065.

[Reaction sequence 2]
Step 1: L-Serine <=> O-Acetyl-L-serine. L-Serine + Acetyl-CoA <=> O-Acetyl-L-serine + CoA (R00586, EC 2.3.1.30). Catalysed by serine O-acetyltransferase: cysE (F3K33_03320), F3K33_05730.
Step 2: O-Acetyl-L-serine + Hydrogen sulfide => L-Cysteine. O-Acetyl-L-serine + Hydrogen sulfide <=> L-Cysteine + Acetate (R00897, EC 2.5.1.47). Catalysed by cysteine synthase: cysK (F3K33_03315), F3K33_03580, cysK (F3K33_22275).

[Reaction sequence 3 (genes listed for only part of it)]
Step 1: L-Methionine => S-Adenosyl-L-methionine. Orthophosphate + Diphosphate + S-Adenosyl-L-methionine <=> ATP + L-Methionine + H2O (R00177, EC 2.5.1.6). Catalysed by S-adenosylmethionine synthetase: F3K33_02480, F3K33_11335, F3K33_20725.
Step 2: S-Adenosyl-L-methionine => S-Adenosyl-L-homocysteine. Reaction R10404. No gene is listed for this step.
Step 3: S-Adenosyl-L-homocysteine => S-Ribosyl-L-homocysteine. S-Adenosyl-L-homocysteine + H2O <=> S-Ribosyl-L-homocysteine + Adenine (R00194, EC 3.2.2.9). Catalysed by adenosylhomocysteine nucleosidase: F3K33_25260.
Step 4: S-Ribosyl-L-homocysteine => L-Homocysteine. S-Ribosyl-L-homocysteine <=> (S)-4,5-Dihydroxypentane-2,3-dione + L-Homocysteine (R01291, EC 4.4.1.21). Catalysed by S-ribosylhomocysteine lyase: F3K33_06635.
Step 5: L-Homocysteine => L-Cystathionine. Reaction R10305. No gene is listed for this step.
Step 6: L-Cystathionine <=> L-Cysteine. Reaction R01001. No gene is listed for this step.

[Further reactions]
  S-Adenosyl-L-methionine => S-Adenosylmethioninamine. S-Adenosyl-L-methionine + H+ <=> S-Adenosylmethioninamine + CO2 (R00178, EC 4.1.1.50). Catalysed by S-adenosylmethionine decarboxylase: speD (F3K33_22605).
  S-Adenosylmethioninamine => 5'-Methylthioadenosine. S-Adenosylmethioninamine + Putrescine <=> 5'-Methylthioadenosine + Spermidine (R01920, EC 2.5.1.16). Catalysed by spermidine synthase: speE (F3K33_22595).
  5'-Methylthioadenosine => 5-Methylthio-D-ribose. 5'-Methylthioadenosine + H2O <=> Adenine + 5-Methylthio-D-ribose (R01401, EC 3.2.2.9). Catalysed by adenosylhomocysteine nucleosidase: F3K33_25260.
  5'-Methylthioadenosine => S-Methyl-5-thio-D-ribose 1-phosphate. 5'-Methylthioadenosine + Orthophosphate <=> Adenine + S-Methyl-5-thio-D-ribose 1-phosphate (R01402, EC 2.4.2.28). Catalysed by purine-nucleoside/S-methyl-5'-thioadenosine phosphorylase / adenosine deaminase: pgeF (F3K33_06075).
  S-Adenosyl-L-methionine => S-Adenosyl-L-homocysteine. S-Adenosyl-L-methionine + DNA cytosine <=> S-Adenosyl-L-homocysteine + 5-Methylcytosine in DNA (R04858, EC 2.1.1.37). Catalysed by DNA (cytosine-5)-methyltransferase 1: dcm (F3K33_24710).
  Methanethiol => L-Methionine. O-Acetyl-L-homoserine + Methanethiol <=> L-Methionine + Acetate (R00651, EC 2.5.1.49). Catalysed by O-acetylhomoserine (thiol)-lyase: F3K33_03475, F3K33_03540, F3K33_04205, F3K33_18000.
  L-Homoserine => O-Acetyl-L-homoserine. Acetyl-CoA + L-Homoserine <=> CoA + O-Acetyl-L-homoserine (R01776, EC 2.3.1.31). Catalysed by homoserine O-succinyltransferase/O-acetyltransferase: metA.
  O-Acetyl-L-homoserine => L-Homocysteine. O-Acetyl-L-homoserine + Hydrogen sulfide <=> L-Homocysteine + Acetate (R01287, EC 2.5.1.49). Catalysed by O-acetylhomoserine (thiol)-lyase: F3K33_03475, F3K33_03540, F3K33_04205, F3K33_18000.
  O-Acetyl-L-homoserine => L-Homocysteine. O-Acetyl-L-homoserine + Thiosulfate + Thioredoxin + H+ <=> L-Homocysteine + Sulfite + Thioredoxin disulfide + Acetate (R02026). Catalysed by cystathionine gamma-synthase: F3K33_01310; O-acetylhomoserine (thiol)-lyase: F3K33_03475, F3K33_03540, F3K33_04205, F3K33_18000.
  O-Acetyl-L-homoserine => L-Cystathionine. O-Acetyl-L-homoserine + L-Cysteine <=> L-Cystathionine + Acetate (R03217, EC 2.5.1.48). Catalysed by cystathionine gamma-synthase: F3K33_01310.
  O-Succinyl-L-homoserine => 2-Oxobutanoate. O-Succinyl-L-homoserine + H2O <=> 2-Oxobutanoate + Succinate + Ammonia (R00999, EC 2.5.1.48). Catalysed by cystathionine gamma-synthase: F3K33_01310.
  2-Oxobutanoate <=> (S)-2-Aminobutanoate. (S)-2-Aminobutanoate + 2-Oxoglutarate <=> 2-Oxobutanoate + L-Glutamate (R10991, EC 2.6.1.42). Catalysed by branched-chain amino acid aminotransferase: F3K33_05470, F3K33_22065.
  (S)-2-Aminobutanoate => gamma-L-Glutamyl-L-2-aminobutyrate. ATP + L-Glutamate + (S)-2-Aminobutanoate <=> ADP + Orthophosphate + gamma-L-Glutamyl-L-2-aminobutyrate (R10993, EC 6.3.2.2). Catalysed by glutamate---cysteine ligase: gshAB (F3K33_09235).
  O-Succinyl-L-homoserine => L-Homocysteine. O-Succinyl-L-homoserine + Hydrogen sulfide <=> L-Homocysteine + Succinate (R01288, EC 2.5.1.48). Catalysed by cystathionine gamma-synthase: F3K33_01310.
  L-Cysteine <=> Pyruvate. L-Cysteine + H2O <=> Hydrogen sulfide + Pyruvate + Ammonia (R00782, EC 4.4.1.13). Catalysed by cysteine-S-conjugate beta-lyase: F3K33_01315, F3K33_03575; cysteine-S-conjugate beta-lyase: F3K33_08825, F3K33_11305, F3K33_13645, F3K33_17950.
  3-Sulfino-L-alanine <=> L-Alanine + Sulfur dioxide (R00863, EC 4.1.1.12). Catalysed by aspartate 4-decarboxylase: aspD (F3K33_09545).
  3-Sulfino-L-alanine => 3-Sulfinylpyruvate. 3-Sulfino-L-alanine + 2-Oxoglutarate <=> 3-Sulfinylpyruvate + L-Glutamate (R02619, EC 2.6.1.1). Catalysed by aspartate aminotransferase: F3K33_11490, F3K33_22075; aspartate aminotransferase: F3K33_24465.
  Mercaptopyruvate => 3-Mercaptolactate. 3-Mercaptolactate + NAD+ <=> Mercaptopyruvate + NADH + H+ (R03104, EC 1.1.1.27). Catalysed by L-lactate dehydrogenase: F3K33_05320, F3K33_14085, F3K33_20835, F3K33_25200.
  L-Cysteine <=> Mercaptopyruvate. L-Cysteine + 2-Oxoglutarate <=> Mercaptopyruvate + Glutamate (R00896, EC 2.6.1.1). Catalysed by aspartate aminotransferase: F3K33_11490, F3K33_22075; aspartate aminotransferase: F3K33_24465.
  L-Cysteate <=> 3-Sulfopyruvate. L-Cysteate + 2-Oxoglutarate <=> 3-Sulfopyruvate + L-Glutamate (R02433, EC 2.6.1.1). Catalysed by aspartate aminotransferase: F3K33_11490, F3K33_22075; aspartate aminotransferase: F3K33_24465.
  L-Cystine => Thiocysteine. L-Cystine + H2O <=> Pyruvate + Ammonia + Thiocysteine (R02408, EC 4.4.1.13). Catalysed by cysteine-S-conjugate beta-lyase: F3K33_01315, F3K33_03575; cysteine-S-conjugate beta-lyase: F3K33_08825, F3K33_11305, F3K33_13645, F3K33_17950.
  L-Serine => Dehydroalanine. L-Serine <=> Dehydroalanine + H2O (R00590, EC 4.3.1.17). Catalysed by L-serine dehydratase: F3K33_11275, sdaAA (F3K33_23025), sdaAB (F3K33_23030).
  O-Phospho-L-serine <=> 3-Phosphonooxypyruvate. O-Phospho-L-serine + 2-Oxoglutarate <=> 3-Phosphonooxypyruvate + L-Glutamate (R04173, EC 2.6.1.52). Catalysed by phosphoserine aminotransferase: serC (F3K33_00430).
  3-Phosphonooxypyruvate <=> 3-Phospho-D-glycerate. 3-Phospho-D-glycerate + NAD+ <=> 3-Phosphonooxypyruvate + NADH + H+ (R01513, EC 1.1.1.95). Catalysed by D-3-phosphoglycerate dehydrogenase / 2-oxoglutarate reductase: F3K33_25315.
  O-Phospho-L-serine => L-Cysteine. O-Phospho-L-serine + Hydrogen sulfide <=> L-Cysteine + Orthophosphate (R07274, EC 2.5.1.47). Catalysed by cysteine synthase: cysK, F3K33_03580.
  L-Methionine S-oxide => L-Methionine. L-Methionine + Thioredoxin disulfide + H2O <=> L-Methionine S-oxide + Thioredoxin (R02025, EC 1.8.4.14). Catalysed by L-methionine (R)-S-oxide reductase: F3K33_13075.

The pathway described above: Cysteine and methionine metabolism - Clostridium diolis
KEGG pathway cdy00270
Class: Metabolism > Amino acid metabolism

[Modules complete in this genome]
  Cysteine biosynthesis, serine => cysteine (M00021)
  Methionine biosynthesis, aspartate => homoserine => methionine (M00017)
